Arginine biosynthesis in Iodobacter ciconiae H11R3

Genome GCF_003952345.1 (Betaproteobacteria); 12 of 12 orthologous groups present.

- ArgA, N-acetylglutamate synthase (COG1246; EC 2.3.1.1): EJO50_RS11030 (WP_125974164.1, 438 aa)
  L-glutamate + acetyl-CoA = N-acetyl-L-glutamate + CoA + H(+)
- ArgJ, Glutamate N-acetyltransferase (ornithine transacetylase) (COG1364; EC 2.3.1.1;EC 2.3.1.35): EJO50_RS08925 (WP_125973452.1, 409 aa)
  L-glutamate + acetyl-CoA = N-acetyl-L-glutamate + CoA + H(+); N(2)-acetyl-L-ornithine + L-glutamate = N-acetyl-L-glutamate + L-ornithine
- ArgB, N-acetylglutamate kinase (COG0548; EC 2.7.2.8): EJO50_RS11030 (WP_125974164.1, 438 aa), EJO50_RS11055 (WP_046352625.1, 291 aa)
  N-acetyl-L-glutamate + ATP = N-acetyl-L-glutamyl 5-phosphate + ADP
- ArgC, N-acetyl-gamma-glutamylphosphate reductase (COG0002; EC 1.2.1.38): EJO50_RS14815 (WP_125975440.1, 342 aa)
  N-acetyl-L-glutamate 5-semialdehyde + phosphate + NADP(+) = N-acetyl-L-glutamyl 5-phosphate + NADPH + H(+)
- ArgD, Acetylornithine aminotransferase (COG0160; EC 2.6.1.11): EJO50_RS12020 (WP_206434381.1, 419 aa)
  N(2)-acetyl-L-ornithine + 2-oxoglutarate = N-acetyl-L-glutamate 5-semialdehyde + L-glutamate
- ArgD, Acetylornithine aminotransferase (COG4992; EC 2.6.1.11;EC 2.6.1.17): EJO50_RS02040 (WP_125971348.1, 406 aa), EJO50_RS08120 (WP_125973165.1, 401 aa)
  N(2)-acetyl-L-ornithine + 2-oxoglutarate = N-acetyl-L-glutamate 5-semialdehyde + L-glutamate; N-succinyl-(2S,6S)-2,6-diaminopimelate + 2-oxoglutarate = (S)-2-succinylamino-6-oxoheptanedioate + L-glutamate
- ArgE, Acetylornithine deacetylase (COG0624; EC 3.5.1.16): EJO50_RS05595 (WP_125972262.1, 376 aa)
  N(2)-acetyl-L-ornithine + H2O = L-ornithine + acetate
- CarA, Carbamoylphosphate synthase small subunit (COG0505; EC 6.3.5.5): EJO50_RS02335 (WP_125971397.1, 378 aa)
  hydrogencarbonate + L-glutamine + 2 ATP + H2O = carbamoyl phosphate + L-glutamate + 2 ADP + phosphate + 2 H(+)
- CarB, Carbamoylphosphate synthase large subunit (COG0458; EC 6.3.5.5): EJO50_RS02340 (WP_125971398.1, 1073 aa), EJO50_RS10930 (WP_125974127.1, 340 aa)
  hydrogencarbonate + L-glutamine + 2 ATP + H2O = carbamoyl phosphate + L-glutamate + 2 ADP + phosphate + 2 H(+)
- ArgF, Ornithine carbamoyltransferase (COG0078; EC 2.1.3.3): EJO50_RS03800 (WP_206434445.1, 304 aa)
  carbamoyl phosphate + L-ornithine = L-citrulline + phosphate + H(+)
- ArgG, Argininosuccinate synthase (COG0137; EC 6.3.4.5): EJO50_RS03790 (WP_125971701.1, 404 aa)
  L-citrulline + L-aspartate + ATP = 2-(N(omega)-L-arginino)succinate + AMP + diphosphate + H(+)
- ArgH, Argininosuccinate lyase (COG0165; EC 4.3.2.1): EJO50_RS13400 (WP_125974957.1, 462 aa)
  2-(N(omega)-L-arginino)succinate = fumarate + L-arginine
